Protein glycosylation in Micromonospora taraxaci

Class: Protein modification. Proteins placed by automatic annotation (unreviewed entries).

Other members. Genes: FHU34_12435 (A0A561VEE2)
